Thiamine diphosphate biosynthesis in Smittium simulii

Class: Cofactor biosynthesis. Proteins placed by automatic annotation (unreviewed entries).

Sub-pathway: thiamine diphosphate from thiamine
Step 1 of 1: thiamine diphosphokinase (EC 2.7.6.2). Genes: BB561_003595 (A0A2T9YKG6)
  thiamine + ATP = thiamine diphosphate + AMP + H(+) [RHEA:11576]
